# Nutrient uptake > nitrogen assimilation > ammonium assimilation > glutamine synthetase activities > cytosolic glutamine synthetase (GLN1)

Organism: Acer truncatum
Source: MapMan bin assignment (PLAZA 5.0)

Genes assigned to this bin (2):
- Atru.chr1.1985
- Atru.chr11.1172

Identifier: 25.1.4.1.1
Parent bin: Nutrient uptake > nitrogen assimilation > ammonium assimilation > glutamine synthetase activities
